Pathway: Bacterial secretion system - Seonamhaeicola sp. S2-3
KEGG pathway seon03070
Organism: Seonamhaeicola sp. S2-3 (Prokaryotes > Bacteria > Bacteroidota > Seonamhaeicola)
Derived from the reference map by orthology, which does not show that the pathway is active here.
Class: Environmental Information Processing > Membrane transport

## Genes
  BWZ22_00275: hypothetical protein [K12340]
  BWZ22_02580: transporter [K12340]
  BWZ22_03135: transporter [K12340]
  BWZ22_03965: hypothetical protein [K12340]
  BWZ22_05585: transporter [K12340]
  BWZ22_08455: hypothetical protein [K12340]
  BWZ22_09685: hypothetical protein [K12340]
  BWZ22_12690: hypothetical protein [K12340]
  BWZ22_04400: protein translocase subunit SecDF [K12257]
  BWZ22_01880: preprotein translocase subunit SecE [K03073]
  BWZ22_03220: preprotein translocase subunit SecG [K03075]
  BWZ22_03490: preprotein translocase subunit SecY [K03076]
  BWZ22_12085: preprotein translocase subunit YajC [K03210]
  BWZ22_00250: membrane protein insertase YidC [K03217]
  secA (BWZ22_01645): preprotein translocase subunit SecA [K03070; EC 7.4.2.8]
  BWZ22_01685: signal recognition particle-docking protein FtsY [K03110]
  BWZ22_03335: signal recognition particle protein [K03106; EC 3.6.5.4]
  BWZ22_06920: Sec-independent protein translocase TatA [K03116]
  BWZ22_12815: Sec-independent protein translocase TatA [K03116]
  BWZ22_01400: twin arginine-targeting protein translocase TatC [K03118]
